L-arginine biosynthesis in Dyella solisilvae

Class: Amino-acid biosynthesis. Proteins placed by automatic annotation (unreviewed entries).

Sub-pathway: N(2)-acetyl-L-ornithine from L-glutamate
Step 2 of 4: acetylglutamate kinase (EC 2.7.2.8). Genes: DVT68_03810 (A0A370KBC5)
  N-acetyl-L-glutamate + ATP = N-acetyl-L-glutamyl 5-phosphate + ADP [RHEA:14629]
Step 3 of 4: N-acetyl-gamma-glutamyl-phosphate reductase (EC 1.2.1.38). Genes: argC (DVT68_03805, A0A370KBC1)
  N-acetyl-L-glutamate 5-semialdehyde + phosphate + NADP(+) = N-acetyl-L-glutamyl 5-phosphate + NADPH + H(+) [RHEA:21588]
Step 4 of 4: acetylornithine transaminase (EC 2.6.1.11). Genes: argD (DVT68_18895, A0A370K2Y9)
  N(2)-acetyl-L-ornithine + 2-oxoglutarate = N-acetyl-L-glutamate 5-semialdehyde + L-glutamate [RHEA:18049]

Sub-pathway: carbamoyl phosphate from bicarbonate
Step 1 of 1: carbamoyl-phosphate synthase (glutamine-hydrolyzing) (EC 6.3.5.5). Genes: carA (DVT68_01395, A0A370KAR2)
  hydrogencarbonate + L-glutamine + 2 ATP + H2O = carbamoyl phosphate + L-glutamate + 2 ADP + phosphate + 2 H(+) [RHEA:18633]
  L-glutamine + H2O = L-glutamate + NH4(+) [RHEA:15889]
Step 1 of 1: carbamoyl-phosphate synthase (glutamine-hydrolyzing) (EC 6.3.5.5); carbamoyl-phosphate synthase (ammonia) (EC 6.3.4.16). Genes: carB (DVT68_01390, A0A370KA67)
  hydrogencarbonate + L-glutamine + 2 ATP + H2O = carbamoyl phosphate + L-glutamate + 2 ADP + phosphate + 2 H(+) [RHEA:18633]
  hydrogencarbonate + NH4(+) + 2 ATP = carbamoyl phosphate + 2 ADP + phosphate + 2 H(+) [RHEA:18029]

Sub-pathway: L-arginine from L-ornithine and carbamoyl phosphate
Step 2 of 3: argininosuccinate synthase (EC 6.3.4.5). Genes: argG (DVT68_03820, A0A370KBD5)
  L-citrulline + L-aspartate + ATP = 2-(N(omega)-L-arginino)succinate + AMP + diphosphate + H(+) [RHEA:10932]
Step 3 of 3: argininosuccinate lyase (EC 4.3.2.1). Genes: argH (DVT68_03800, A0A370KBI5)
  2-(N(omega)-L-arginino)succinate = fumarate + L-arginine [RHEA:24020]

Not placed at a step:
Member: N-acetylornithine carbamoyltransferase (EC 2.1.3.9). Genes: argF' (DVT68_03835, A0A370KBD4)
  N(2)-acetyl-L-ornithine + carbamoyl phosphate = N(2)-acetyl-L-citrulline + phosphate + H(+) [RHEA:18609]
Member. Genes: argE' (DVT68_03815, A0A370KBC4)
  N(2)-acetyl-L-citrulline + H2O = L-citrulline + acetate [RHEA:61092]
